Glycerolipid metabolism in Thiomonas sp. (strain 3As)
Subsystem of Path2Models BMID000000142146, a genome-scale metabolic model of Thiomonas sp. (strain 3As). It holds 6 reactions and 6 genes.
The model assigns no subsystems; reactions are grouped by the KEGG pathway of their KEGG reaction, so a group may be only a fragment of its pathway. Arrows are two-way because the pipeline did not curate directions.

- a 1,2-diacylglycerol-3-phosphate + CoA ⇌ 1-acyl-sn-glycerol 3-phosphate + acyl-CoA in the intracellular. acyl-CoA:1-acyl-sn-glycerol-3-phosphate 2-O-acyltransferase (EC 2.3.1.51), encoded by THI_RS00120 [THI_0026] or THI_RS13595 [THI_2950]. KEGG R02241.
- CoA + 1-acyl-sn-glycerol 3-phosphate ⇌ acyl-CoA + sn-glycerol 3-phosphate(2-) in the intracellular. acyl-CoA:sn-glycerol-3-phosphate 1-O-acyltransferase (EC 2.3.1.15), encoded by plsY [THI_1664] or plsX [THI_2783]. KEGG R00851.
- H(+) + sn-glycerol 3-phosphate(2-) + ADP ⇌ ATP + alditol in the intracellular. ATP:glycerol 3-phosphotransferase (EC 2.7.1.30), encoded by glpK [THI_0733]. KEGG R00847.
- H2O + sn-glycerol 3-phosphate(2-) ⇌ alditol + phosphate in the intracellular. sn-glycerol-3-phosphate phosphohydrolase (EC 3.1.3.21), encoded by glpK [THI_0733]. KEGG R00841.
- H(+) + a 1,2-diacylglycerol-3-phosphate + ADP ⇌ ATP + 1,2-diacyl-sn-glycerol in the intracellular. ATP:1,2-diacylglycerol 3-phosphotransferase (EC 2.7.1.107), encoded by THI_RS15155 [THI_3288]. KEGG R02240.
- 1,2-diacyl-sn-glycerol + phosphate ⇌ a 1,2-diacylglycerol-3-phosphate + H2O in the intracellular. 1,2-diacyl-sn-glycerol 3-phosphate phosphohydrolase (EC 3.1.3.4, 3.1.3.81), encoded by THI_RS15155 [THI_3288]. KEGG R02239.

Genes: THI_RS00120, THI_RS13595, plsY, plsX, glpK, THI_RS15155